Coenzyme metabolism > iron-sulfur cluster assembly machinery > mitochondrial ISC system > transfer phase > chaperone (HSCB)
Micromonas commoda, MapMan bin assignment (PLAZA 5.0)

Identifier: 7.11.2.2.6
Parent bin: Coenzyme metabolism > iron-sulfur cluster assembly machinery > mitochondrial ISC system > transfer phase

Genes assigned to this bin (1):
- MCO10G285
